Protein biosynthesis > organelle machinery > plastidial ribosome > large ribosomal subunit proteome > component psRPL17
Sorghum bicolor, MapMan bin assignment (PLAZA 5.0)

Identifier: 17.7.2.1.15
Parent bin: Protein biosynthesis > organelle machinery > plastidial ribosome > large ribosomal subunit proteome

Genes assigned to this bin (1):
- LOC8057389 (50S ribosomal protein L17, chloroplastic)
